Pathway: Glutathione metabolism - Eubacterium callanderi
KEGG pathway elm00480
Organism: Eubacterium callanderi (Prokaryotes > Bacteria > Clostridia > Eubacterium)
Projected from a reference pathway through KEGG orthologs, so not all of it need apply to this organism.
Class: Metabolism > Metabolism of other amino acids

Reactions
* L-Glutamate => gamma-L-Glutamyl-L-cysteine. ATP + L-Glutamate + L-Cysteine <=> ADP + Orthophosphate + gamma-L-Glutamyl-L-cysteine (R00894, EC 6.3.2.2). Catalysed by glutamate---cysteine ligase / glutathione synthase: ELI_0645.
* gamma-L-Glutamyl-L-cysteine => Glutathione. ATP + gamma-L-Glutamyl-L-cysteine + Glycine <=> ADP + Orthophosphate + Glutathione (R00497, EC 6.3.2.3). Catalysed by glutamate---cysteine ligase / glutathione synthase: ELI_0645.
* Glutathione => Glutathione disulfide. Hydrogen peroxide + 2 Glutathione <=> Glutathione disulfide + 2 H2O (R00274, EC 1.11.1.9). Catalysed by glutathione peroxidase: ELI_0912.
* Cys-Gly => Glycine + L-Cysteine. Cys-Gly + H2O <=> L-Cysteine + Glycine (R00899, EC 3.4.13.-). Catalysed by dipeptidase D: ELI_3170.
* R-S-Cysteinylglycine => S-Substituted L-cysteine + Glycine. R-S-Cysteinylglycine + H2O <=> S-Substituted L-cysteine + Glycine (R04951, EC 3.4.13.-). Catalysed by dipeptidase D: ELI_3170.
